Pentose and glucuronate interconversion in Roseibium album

Class: Carbohydrate metabolism. Proteins placed by automatic annotation (unreviewed entries).

Member: mannonate dehydratase (EC 4.2.1.8). Genes: uxuA_1 (LA5096_01693, A0A0M6ZIR8), uxuA_2 (LA5096_05963, A0A0M6ZMC4)
  D-mannonate = 2-dehydro-3-deoxy-D-gluconate + H2O [RHEA:20097]
Member: glucuronate isomerase (EC 5.3.1.12). Genes: uxaC (LA5096_05955, A0A0M7B0G1)
  aldehydo-D-galacturonate = keto-D-tagaturonate [RHEA:27702]
  D-glucuronate = D-fructuronate [RHEA:13049]
